Apoptosis - fly - Trichogramma pretiosum
KEGG pathway tpre04214
Organism: Trichogramma pretiosum (Eukaryotes > Animals > Insects > Hymenoptera)
Genes are placed on KEGG's reference pathway by orthology. The organism may not use every step.
Class: Cellular Processes > Cell growth and death

[Interactions and regulation (reference wiring, genes placed by orthology)]
- Key: -> activation, -| inhibition, => induced expression, =| repressed expression, --- binding, -+- dissociation, ..> indirect effect, -/- lost interaction, ... state change.
- Ecr => Eip74EF; br; Eip93F
- Eip93F => 106657673 [APAF1]; 106656095 [CASP7]/106651222 [CASP7]
- br => 106656095 [CASP7]/106651222 [CASP7]
- Eip74EF => 106656095 [CASP7]/106651222 [CASP7]
- 106649423 [BUFFY] -| Drp1
- 106649423 [BUFFY] -| 106657673 [APAF1] (indirect effect)
- 106656095 [CASP7]/106651222 [CASP7] -| bic; 106650491 [LMNB]; eIF5; Parp1
- Egfr -> Ras85D
- Ras85D -> Raf
- Raf -> rl
- Traf4 -> Ask1
- Ask1 -> bsk (indirect effect)
- 106650145 [MAP2K7] -> bsk (phosphorylation)

[Genes]
- Ecr (106654792): ecdysone receptor isoform X1 [K14034]
- Eip74EF (106650214): ecdysone-induced protein 74EF-like isoform X1 [K09428]
- br (106656775): broad-complex core protein isoform X5 [K02174]
- Eip93F (106655043): mushroom body large-type Kenyon cell-specific protein 1 isoform X1 [K20015]
- 106656095: caspase-1-like isoform X1 [K04397; EC 3.4.22.60]
- 106651222: caspase-1-like [K04397; EC 3.4.22.60]
- 106657673: apoptotic protease-activating factor 1-like isoform X1 [K02084]
- 106649423: uncharacterized protein LOC106649423 isoform X1 [K20017]
- Drp1 (106657707): dynamin-1-like protein isoform X1 [K17065; EC 3.6.5.5]
- Marf (106653039): transmembrane GTPase Marf isoform X1 [K06030; EC 3.6.5.-]
- CytC (106650302): cytochrome c-2 [K08738]
- Tspo (106655544): translocator protein [K05770]
- AIF (106650336): apoptosis-inducing factor 1, mitochondrial [K04727; EC 1.-.-.-]
- Miro (106654307): mitochondrial Rho GTPase isoform X1 [K07870; EC 3.6.5.-]
- Bruce (106654447): baculoviral IAP repeat-containing protein 6 isoform X3 [K10586; EC 2.3.2.23]
- 106659893: peroxiredoxin-2 isoform X1 [K03386; EC 1.11.1.24]
- crc (106659039): myb-like protein Q isoform X1 [K04374]
- HtrA2 (106651887): serine protease HTRA2, mitochondrial isoform X2 [K08669; EC 3.4.21.108]
- bic (106656376): transcription factor BTF3 homolog 4 [K01527]
- eIF5 (106651639): eukaryotic translation initiation factor 5 [K03262]
- 106650491: lamin Dm0-like isoform X1 [K07611]
- Parp1 (106658341): poly [ADP-ribose] polymerase [K24070; EC 2.4.2.30]
- Egfr (106648579): epidermal growth factor receptor isoform X1 [K04361; EC 2.7.10.1]
- Ras85D (106652054): ras-like protein 1 [K07827]
- Raf (106655603): raf homolog serine/threonine-protein kinase phl isoform X1 [K04365; EC 2.7.11.1]
- rl (106649856): mitogen-activated protein kinase 1 [K04371; EC 2.7.11.24]
- hpo (106653424): serine/threonine-protein kinase 3 [K04412]
- 106659391: scaffold protein salvador [K16686]
- wts (106656328): serine/threonine-protein kinase Warts [K08791; EC 2.7.11.1]
- Traf4 (106655714): TNF receptor-associated factor 4 isoform X1 [K09848]
- Ask1 (106651350): mitogen-activated protein kinase kinase kinase 15 [K04426; EC 2.7.11.25]
- 106650145: dual specificity mitogen-activated protein kinase kinase hemipterous-like [K04431; EC 2.7.12.2]
- bsk (106656715): stress-activated protein kinase JNK [K04440; EC 2.7.11.24]
- tefu (106654953): serine-protein kinase ATM [K04728; EC 2.7.11.1]
- 106657380: serine/threonine-protein kinase ATR-like [K06640; EC 2.7.11.1]
